Chorismate biosynthesis in Alteromonas australica

Class: Metabolic intermediate biosynthesis. Proteins placed by automatic annotation (unreviewed entries).

Sub-pathway: chorismate from D-erythrose 4-phosphate and phosphoenolpyruvate
Step 1 of 7: 3-deoxy-7-phosphoheptulonate synthase (EC 2.5.1.54). Genes: EP13_06655 (A0A075P505)
  D-erythrose 4-phosphate + phosphoenolpyruvate + H2O = 7-phospho-2-dehydro-3-deoxy-D-arabino-heptonate + phosphate [RHEA:14717]
Step 2 of 7: 3-dehydroquinate synthase (EC 4.2.3.4). Genes: aroB (EP13_02235, A0A075NVT8)
  7-phospho-2-dehydro-3-deoxy-D-arabino-heptonate = 3-dehydroquinate + phosphate [RHEA:21968]
Step 3 of 7: 3-dehydroquinate dehydratase (EC 4.2.1.10). Genes: aroQ (EP13_18430, A0A075P490)
  3-dehydroquinate = 3-dehydroshikimate + H2O [RHEA:21096]
Step 4 of 7: shikimate dehydrogenase (NADP(+)) (EC 1.1.1.25). Genes: aroE (EP13_00145, A0A075NV77)
  shikimate + NADP(+) = 3-dehydroshikimate + NADPH + H(+) [RHEA:17737]
Step 5 of 7: shikimate kinase (EC 2.7.1.71). Genes: aroK (EP13_02240, A0A075P2N5)
  shikimate + ATP = 3-phosphoshikimate + ADP + H(+) [RHEA:13121]
Step 6 of 7: 3-phosphoshikimate 1-carboxyvinyltransferase (EC 2.5.1.19). Genes: aroA (EP13_10530, A0A075P257)
  3-phosphoshikimate + phosphoenolpyruvate = 5-O-(1-carboxyvinyl)-3-phosphoshikimate + phosphate [RHEA:21256]
Step 7 of 7: chorismate synthase (EC 4.2.3.5). Genes: aroC (EP13_06100, A0A075NY09)
  5-O-(1-carboxyvinyl)-3-phosphoshikimate = chorismate + phosphate [RHEA:21020]
